Organism: Lichenibacterium ramalinae. Proteins placed by automatic annotation (unreviewed entries).

Sub-pathway: heme O from protoheme
Step 1 of 1: heme o synthase (EC 2.5.1.141). Genes: ctaB (D3272_02620, A0A4Q2RFP9)
  heme b + (2E,6E)-farnesyl diphosphate + H2O = Fe(II)-heme o + diphosphate [RHEA:28070]

Pathway: heme O biosynthesis (porphyrin-containing compound metabolism) in Lichenibacterium ramalinae.
